Path2Models BMID000000142467: Ether lipid metabolism
Organism: Oryza sativa subsp. japonica
11 reactions and 25 genes.
The model assigns no subsystems; reactions are grouped by the KEGG pathway of their KEGG reaction, so a group may be only a fragment of its pathway. Arrows are two-way because the pipeline did not curate directions.

1. Plasmanylcholine 2-acylhydrolase (MNXR47457_i), EC 3.1.1.4
   1-alkyl-sn-glycero-3-phosphocholine + fatty acid anion <-> 2-acyl-1-alkyl-sn-glycero-3-phosphocholine + H2O  (intracellular)
   Genes: Os01t0762000_01 or Os03t0708000_01 or Os03t0810900_01 or Os05t0357800_01 or Os06t0712300_01

2. Acyl-CoA:1-alkyl-sn-glycero-3-phosphocholine O-acyltransferase (MNXR7814_i), EC 2.3.1.23, 2.3.1.63
   1-alkyl-sn-glycero-3-phosphocholine + acyl-CoA <-> CoA + 2-acyl-1-alkyl-sn-glycero-3-phosphocholine  (intracellular)
   Genes: Os05t0357800_01 or Os06t0712300_01 or Os01t0762000_01 or Os03t0708000_01 or Os03t0810900_01

3. Acetyl-CoA:1-alkyl-sn-glycero-3-phosphocholine 2-O-acetyltransferase (MNXR7817_i), EC 2.3.1.67
   1-alkyl-sn-glycero-3-phosphocholine + acetyl-CoA(4-) <-> CoA + 1-alkyl-2-acetyl-sn-glycero-3-phosphocholine  (intracellular)
   Genes: Os02t0676000_01 or Os05t0357800_01 or Os06t0712300_01

4. 1-Alkyl-2-acetyl-sn-glycero-3-phosphocholine acetohydrolase (MNXR6275_i), EC 3.1.1.47
   H(+) + 1-alkyl-sn-glycero-3-phosphocholine + acetate <-> 1-alkyl-2-acetyl-sn-glycero-3-phosphocholine + H2O  (intracellular)
   Genes: Os02t0676000_01 or Os05t0357800_01 or Os06t0712300_01

5. 1-Alkyl-2-acyl-sn-glycero-3-phosphate phosphohydrolase (MNXR35994_i), EC 3.1.3.4
   H2O + 2-Acyl-1-alkyl-sn-glycero-3-phosphate <-> 2 H(+) + phosphate + 1-alkyl-2-acyl-sn-glycerol  (intracellular)
   Genes: Os05t0462400_01 or Os11t0615000_01

6. CDPethanolamine:1-alkyl-2-acylglycerol ethanolaminephosphotransferase (MNXR47456_i), EC 2.7.8.1
   CDP-ethanolamine(1-) + 1-alkyl-2-acyl-sn-glycerol <-> CMP + 1-alkyl-2-acyl-sn-glycero-3-phosphoethanolamine  (intracellular)
   Genes: Os02t0119800_01

7. Plasmenylethanolamine 2-acylhydrolase (MNXR36416_i), EC 3.1.1.4
   1-(alk-1-enyl)-sn-glycero-3-phosphoethanolamine + fatty acid anion <-> 1-(alk-1-enyl)-2-acyl-sn-glycero-3-phosphoethanolamine + H2O  (intracellular)
   Genes: Os01t0762000_01 or Os03t0708000_01 or Os03t0810900_01

8. R07384 (MNXR17268_i), EC 2.7.8.1
   H(+) + 1-(alk-1-enyl)-2-acyl-sn-glycero-3-phosphoethanolamine + CMP <-> 1-O-(alk-1-enyl)-2-O-acylglycerol + CDP-ethanolamine(1-)  (intracellular)
   Genes: Os02t0119800_01 or Os01t0102000_01 or Os01t0955000_02 or Os03t0826600_01 or Os03t0852800_00 or Os11t0593000_01

9. Plasmenylethanolamine ethanolamine phosphohydrolase (MNXR17265_i), EC 3.1.4.3
   H(+) + phosphoethanolamine + 1-O-(alk-1-enyl)-2-O-acylglycerol <-> 1-(alk-1-enyl)-2-acyl-sn-glycero-3-phosphoethanolamine + H2O  (intracellular)
   Genes: Os01t0102000_01 or Os01t0955000_02 or Os03t0826600_01 or Os03t0852800_00 or Os11t0593000_01 or Os02t0119800_01

10. R07385 (MNXR17269_i), EC 3.1.4.4
   H(+) + 1-(alk-1-enyl)-2-acyl-sn-glycero-3-phosphoethanolamine + H2O <-> ethanolamine + 2-Acyl-1-(1-alkenyl)-sn-glycero-3-phosphate  (intracellular)
   Genes: Os01t0172400_02 or Os03t0119100_01 or Os05t0171000_01 or Os06t0604200_02 or Os06t0604300_01 or Os06t0604400_01 or Os06t0649900_01 or Os07t0260400_01 or Os09t0421300_01 or Os09t0543100_02 or Os10t0524400_01

11. Acyl-CoA:1-alkenylglycerophosphoethanolamine O-acyltransferase (MNXR26371_i), EC 2.3.1.121
   CoA + 1-(alk-1-enyl)-2-acyl-sn-glycero-3-phosphoethanolamine <-> acyl-CoA + 1-(alk-1-enyl)-sn-glycero-3-phosphoethanolamine  (intracellular)
   Genes: Os01t0762000_01 or Os03t0708000_01 or Os03t0810900_01

Genes: Os02t0119800_01, Os01t0762000_01, Os03t0708000_01, Os03t0810900_01, Os05t0357800_01, Os06t0712300_01, Os02t0676000_01, Os01t0102000_01, Os01t0955000_02, Os03t0826600_01, Os03t0852800_00, Os11t0593000_01, Os01t0172400_02, Os03t0119100_01, Os05t0171000_01, Os06t0604200_02, Os06t0604300_01, Os06t0604400_01, Os06t0649900_01, Os07t0260400_01, Os09t0421300_01, Os09t0543100_02, Os10t0524400_01, Os05t0462400_01, Os11t0615000_01